Sulfur metabolism - Streptococcus canis
KEGG pathway scai00920
Organism: Streptococcus canis (Prokaryotes > Bacteria > Bacilli > Streptococcus)
Projected from a reference pathway through KEGG orthologs, so not all of it need apply to this organism.
Class: Metabolism > Energy metabolism

## Cysteine biosynthesis, serine => cysteine (module M00021, complete in this genome)
(1) L-Serine => O-Acetyl-L-serine. L-Serine + Acetyl-CoA <=> O-Acetyl-L-serine + CoA (R00586, EC 2.3.1.30). Catalysed by serine O-acetyltransferase: cysE (NCTC12191_00283).
(2) O-Acetyl-L-serine + Hydrogen sulfide => L-Cysteine. O-Acetyl-L-serine + Hydrogen sulfide <=> L-Cysteine + Acetate (R00897, EC 2.5.1.47). Catalysed by cysteine synthase: cysK (NCTC12191_01126).

## Further reactions
3'-Phosphoadenylyl sulfate => Adenylyl sulfate. 3'-Phosphoadenylyl sulfate + H2O <=> Adenylyl sulfate + Orthophosphate (R00508, EC 3.1.3.7). Catalysed by bifunctional oligoribonuclease and PAP phosphatase NrnA: rpmE2 (NCTC12191_01951).

## Modules complete in this genome
Cysteine biosynthesis, serine => cysteine (M00021)
